# Fatty acid degradation - Cyanidioschyzon merolae
KEGG pathway cme00071
Organism: Cyanidioschyzon merolae (Eukaryotes > Plants > Red algae > Bangiophyceae)
The steps and any description are KEGG's general ones. This genome's genes are matched to them by orthology.
Class: Metabolism > Lipid metabolism

beta-Oxidation (module M00087, partly present)
(1) Palmitoyl-CoA => trans-Hexadec-2-enoyl-CoA. Palmitoyl-CoA + FAD <=> trans-Hexadec-2-enoyl-CoA + FADH2 (R01279, EC 1.3.3.6). Catalysed by acyl-CoA oxidase: CYME_CMK115C.
(2) trans-Hexadec-2-enoyl-CoA <=> (S)-3-Hydroxyhexadecanoyl-CoA. (S)-3-Hydroxyhexadecanoyl-CoA <=> trans-Hexadec-2-enoyl-CoA + H2O (R04738, EC 4.2.1.17). Catalysed by enoyl-CoA hydratase/3-hydroxyacyl-CoA dehydrogenase: CYME_CMR380C.
(3) (S)-3-Hydroxyhexadecanoyl-CoA <=> 3-Oxopalmitoyl-CoA. (S)-3-Hydroxyhexadecanoyl-CoA + NAD+ <=> 3-Oxopalmitoyl-CoA + NADH + H+ (R04737, EC 1.1.1.211, 1.1.1.35). Catalysed by enoyl-CoA hydratase/3-hydroxyacyl-CoA dehydrogenase: CYME_CMR380C.
(4) 3-Oxopalmitoyl-CoA <=> Tetradecanoyl-CoA + Acetyl-CoA. Reaction R03991. No gene is listed for this step.
(5) Tetradecanoyl-CoA => trans-Tetradec-2-enoyl-CoA. Tetradecanoyl-CoA + FAD <=> trans-Tetradec-2-enoyl-CoA + FADH2 (R03990, EC 1.3.3.6). Catalysed by acyl-CoA oxidase: CYME_CMK115C.
(6) trans-Tetradec-2-enoyl-CoA <=> (S)-3-Hydroxytetradecanoyl-CoA. (S)-3-Hydroxytetradecanoyl-CoA <=> trans-Tetradec-2-enoyl-CoA + H2O (R04740, EC 4.2.1.17). Catalysed by enoyl-CoA hydratase/3-hydroxyacyl-CoA dehydrogenase: CYME_CMR380C.
(7) (S)-3-Hydroxytetradecanoyl-CoA <=> 3-Oxotetradecanoyl-CoA. (S)-3-Hydroxytetradecanoyl-CoA + NAD+ <=> 3-Oxotetradecanoyl-CoA + NADH (R04739, EC 1.1.1.211, 1.1.1.35). Catalysed by enoyl-CoA hydratase/3-hydroxyacyl-CoA dehydrogenase: CYME_CMR380C.
(8) 3-Oxotetradecanoyl-CoA <=> Lauroyl-CoA + Acetyl-CoA. Reaction R03858. No gene is listed for this step.
(9) Lauroyl-CoA => 2-trans-Dodecenoyl-CoA. Lauroyl-CoA + FAD <=> 2-trans-Dodecenoyl-CoA + FADH2 (R03857, EC 1.3.3.6). Catalysed by acyl-CoA oxidase: CYME_CMK115C.
(10) 2-trans-Dodecenoyl-CoA <=> (S)-3-Hydroxydodecanoyl-CoA. (S)-3-Hydroxydodecanoyl-CoA <=> 2-trans-Dodecenoyl-CoA + H2O (R04170, EC 4.2.1.17). Catalysed by enoyl-CoA hydratase/3-hydroxyacyl-CoA dehydrogenase: CYME_CMR380C.
(11) (S)-3-Hydroxydodecanoyl-CoA <=> 3-Oxododecanoyl-CoA. (S)-3-Hydroxydodecanoyl-CoA + NAD+ <=> 3-Oxododecanoyl-CoA + NADH + H+ (R04741, EC 1.1.1.211, 1.1.1.35). Catalysed by enoyl-CoA hydratase/3-hydroxyacyl-CoA dehydrogenase: CYME_CMR380C.
(12) 3-Oxododecanoyl-CoA <=> Decanoyl-CoA + Acetyl-CoA. Reaction R04742. No gene is listed for this step.
(13) Decanoyl-CoA => trans-Dec-2-enoyl-CoA. Decanoyl-CoA + FAD <=> trans-Dec-2-enoyl-CoA + FADH2 (R04754, EC 1.3.3.6). Catalysed by acyl-CoA oxidase: CYME_CMK115C.
(14) trans-Dec-2-enoyl-CoA <=> (S)-Hydroxydecanoyl-CoA. (S)-Hydroxydecanoyl-CoA <=> trans-Dec-2-enoyl-CoA + H2O (R04744, EC 4.2.1.17). Catalysed by enoyl-CoA hydratase/3-hydroxyacyl-CoA dehydrogenase: CYME_CMR380C.
(15) (S)-Hydroxydecanoyl-CoA <=> 3-Oxodecanoyl-CoA. (S)-Hydroxydecanoyl-CoA + NAD+ <=> 3-Oxodecanoyl-CoA + NADH + H+ (R04743, EC 1.1.1.211, 1.1.1.35). Catalysed by enoyl-CoA hydratase/3-hydroxyacyl-CoA dehydrogenase: CYME_CMR380C.
(16) 3-Oxodecanoyl-CoA <=> Octanoyl-CoA + Acetyl-CoA. Reaction R03778. No gene is listed for this step.
(17) Octanoyl-CoA => trans-Oct-2-enoyl-CoA. Octanoyl-CoA + FAD <=> trans-Oct-2-enoyl-CoA + FADH2 (R03777, EC 1.3.3.6). Catalysed by acyl-CoA oxidase: CYME_CMK115C.
(18) trans-Oct-2-enoyl-CoA <=> (S)-3-Hydroxyoctanoyl-CoA. (S)-3-Hydroxyoctanoyl-CoA <=> trans-Oct-2-enoyl-CoA + H2O (R04746, EC 4.2.1.17). Catalysed by enoyl-CoA hydratase/3-hydroxyacyl-CoA dehydrogenase: CYME_CMR380C.
(19) (S)-3-Hydroxyoctanoyl-CoA <=> 3-Oxooctanoyl-CoA. (S)-3-Hydroxyoctanoyl-CoA + NAD+ <=> 3-Oxooctanoyl-CoA + NADH + H+ (R04745, EC 1.1.1.211, 1.1.1.35). Catalysed by enoyl-CoA hydratase/3-hydroxyacyl-CoA dehydrogenase: CYME_CMR380C.
(20) 3-Oxooctanoyl-CoA <=> Hexanoyl-CoA + Acetyl-CoA. Reaction R04747. No gene is listed for this step.
(21) Hexanoyl-CoA => trans-Hex-2-enoyl-CoA. Hexanoyl-CoA + FAD <=> trans-Hex-2-enoyl-CoA + FADH2 (R04751, EC 1.3.3.6, 1.3.8.5). Catalysed by acyl-CoA oxidase: CYME_CMK115C; short-chain 2-methylacyl-CoA dehydrogenase: CYME_CML080C.
(22) trans-Hex-2-enoyl-CoA <=> (S)-Hydroxyhexanoyl-CoA. (S)-Hydroxyhexanoyl-CoA <=> trans-Hex-2-enoyl-CoA + H2O (R04749, EC 4.2.1.17). Catalysed by enoyl-CoA hydratase/3-hydroxyacyl-CoA dehydrogenase: CYME_CMR380C.
(23) (S)-Hydroxyhexanoyl-CoA <=> 3-Oxohexanoyl-CoA. (S)-Hydroxyhexanoyl-CoA + NAD+ <=> 3-Oxohexanoyl-CoA + NADH + H+ (R04748, EC 1.1.1.211, 1.1.1.35). Catalysed by enoyl-CoA hydratase/3-hydroxyacyl-CoA dehydrogenase: CYME_CMR380C.
(24) 3-Oxohexanoyl-CoA <=> Butanoyl-CoA + Acetyl-CoA. Acetyl-CoA + Butanoyl-CoA <=> CoA + 3-Oxohexanoyl-CoA (R01177, EC 2.3.1.9). Catalysed by acetyl-CoA C-acetyltransferase: CYME_CMA042C, CYME_CME087C.
(25) Butanoyl-CoA => Crotonoyl-CoA. Butanoyl-CoA + FAD <=> FADH2 + Crotonoyl-CoA (R01175, EC 1.3.3.6). Catalysed by acyl-CoA oxidase: CYME_CMK115C; short-chain 2-methylacyl-CoA dehydrogenase: CYME_CML080C.
(26) Crotonoyl-CoA <=> (S)-3-Hydroxybutanoyl-CoA. (S)-3-Hydroxybutanoyl-CoA <=> Crotonoyl-CoA + H2O (R03026, EC 4.2.1.17). Catalysed by enoyl-CoA hydratase/3-hydroxyacyl-CoA dehydrogenase: CYME_CMR380C.
(27) (S)-3-Hydroxybutanoyl-CoA <=> Acetoacetyl-CoA. (S)-3-Hydroxybutanoyl-CoA + NAD+ <=> Acetoacetyl-CoA + NADH + H+ (R01975, EC 1.1.1.35). Catalysed by enoyl-CoA hydratase/3-hydroxyacyl-CoA dehydrogenase: CYME_CMR380C.
(28) Acetoacetyl-CoA <=> Acetyl-CoA. 2 Acetyl-CoA <=> CoA + Acetoacetyl-CoA (R00238, EC 2.3.1.9). Catalysed by acetyl-CoA C-acetyltransferase: CYME_CMA042C, CYME_CME087C.

Further reactions
- Hexadecanoic acid <=> Palmitoyl-CoA. ATP + Hexadecanoic acid + CoA <=> AMP + Palmitoyl-CoA + Diphosphate (R01280, EC 6.2.1.3). Catalysed by long-chain-fatty-acid---CoA ligase: CYME_CMT459C, CYME_CML197C, CYME_CME186C; long-chain-fatty-acid---CoA ligase: CYME_CMG147C.
- Primary alcohol <=> Aldehyde. Primary alcohol + NAD+ <=> Aldehyde + NADH + H+ (R00623, EC 1.1.1.1). Catalysed by S-(hydroxymethyl)glutathione dehydrogenase / alcohol dehydrogenase: CYME_CMS125C.
- Aldehyde <=> Fatty acid. Aldehyde + NAD+ + H2O <=> Fatty acid + NADH + H+ (R00631, EC 1.2.1.3). Catalysed by aldehyde dehydrogenase (NAD+): CYME_CMO345C.

Modules complete in this genome
- beta-Oxidation, acyl-CoA synthesis (M00086)
